EMBL GEMs Chryseobacterium soldanellicola DSM 17072: Lysine metabolism
Organism: Chryseobacterium soldanellicola DSM 17072
16 reactions and 9 genes.
The model file names no subsystems; reactions are grouped by the subsystem or pathway that their identifiers have in BiGG, VMH, KEGG or MetaCyc, so a group may be only a fragment of its pathway.

reaction | equation | compartment | EC | gene rule | PMID
LYSMO: Lysine oxygenase | L-Lysine + O2 -> CO2 + H+ + H2O + 5-Aminopentanamide | cytosol | 1.13.12.2 | WP_089756798.1 | -
APENTAMAH | H2O + 5-Aminopentanamide -> 5-Aminopentanoate + Ammonia | cytosol | 3.5.1.30 | WP_089755345.1 | -
APTNAT: 5-aminopentanoate:2-oxoglutarate aminotransferase | 2-Oxoglutarate + 5-Aminopentanoate <-> L-Glutamate + 5-Oxopentanoate | cytosol | 2.6.1.48 | - | -
AATA: 2 aminoadipate transaminase | L-Glutamate + 2 Oxoadipate <-> 2-Oxoglutarate + L 2 Aminoadipate | cytosol | 2.6.1.39 | - | -
OXPTNDH: Glutarate-semialdehyde:NAD+ oxidoreductase | H2O + Nicotinamide adenine dinucleotide + 5-Oxopentanoate -> 2 H+ + Nicotinamide adenine dinucleotide - reduced + Glutarate | cytosol | 1.2.1.20 | WP_089753250.1 or WP_089756284.1 | -
GLCOAS: Glutaryl-CoA synthetase | ATP + Coenzyme A + Glutarate -> ADP + Phosphate + Glutaryl-CoA | cytosol | 6.2.1.6 | WP_089755930.1 | -
GLUTCOADHc: Glutaryl-CoA dehydrogenase (citosol) | Flavin adenine dinucleotide oxidized + H+ + Glutaryl-CoA -> Crotonoyl-CoA + CO2 + Flavin adenine dinucleotide reduced | cytosol | 1.3.99.7 | WP_089757217.1 | -
LYSRC: Lysine racemase | L-Lysine <-> D-Lysine | cytosol | 5.1.1.9 | - | -
DLYSPYRAT: D Lysinepyruvate aminotransferase | Pyruvate + D-Lysine <-> D-Alanine + 6-Amino-2-oxohexanoate | cytosol | - | - | -
AOXHEXCYCL: PPD2CSPp spontaneous cyclization reaction | 6-Amino-2-oxohexanoate <-> H2O + Delta1-Piperideine-2-carboxylate | cytosol | - | - | -
1PPDCRc: L PipecolateNADP 2 oxidoreductase | H+ + Nicotinamide adenine dinucleotide phosphate - reduced + Delta1-Piperideine-2-carboxylate -> Nicotinamide adenine dinucleotide phosphate + L-Pipecolate | cytosol | 1.5.1.21 | - | -
LPCOXc: L Pipecolateoxygen 1 6 oxidoreductase | O2 + L-Pipecolate -> H+ + Hydrogen peroxide + 2,3,4,5-Tetrahydropyridine-2-carboxylate | cytosol | 1.5.3.7 | - | -
AADSACYCL: AAPSAS | H+ + H2O + 2,3,4,5-Tetrahydropyridine-2-carboxylate <-> L 2 Aminoadipate 6 semialdehyde | cytosol | 1.2.1.31, 1.4.1.18 | - | -
AASAD3: L-aminoadipate-semialdehyde dehydrogenase (NADH) | H2O + Nicotinamide adenine dinucleotide + L 2 Aminoadipate 6 semialdehyde -> 2 H+ + Nicotinamide adenine dinucleotide - reduced + L 2 Aminoadipate | cytosol | 1.2.1.31 | WP_089757128.1 | -
OXOADLR: 2 Oxoadipatelipoamde 2 oxidoreductase decarboxylating and acceptor succinylating | H+ + 2 Oxoadipate + Lipoamide -> CO2 + S-Glutaryldihydrolipoamide | cytosol | 1.2.4.2 | WP_089756892.1 | -
GLCOASYNT: Glutaryl CoAdihydrolipoamide S succinyltransferase | Coenzyme A + S-Glutaryldihydrolipoamide -> Dihydrolipoamide + Glutaryl-CoA | cytosol | 2.3.1.61 | WP_089756891.1 | -